A pathway in Bos taurus.

Steps of the pathway (the order is not curated; it follows the arrows of the diagram):
1. phylloquinone -> [Vitamin K absorption] (dashed line)
2. 1-butyrate -| NPC1L1 (butyrate could reduce the absorption of dietary cholesterol by downregulating the expression of NPC1L1 in the intestines)
3. 1-butyrate stimulates PPARA (Butyrate is Peroxisome Proliferator-Activated Receptor (PPAR) agonist (dor both PPARα and PPARβ))
4. 1-butyrate stimulates PPARD (Butyrate is Peroxisome Proliferator-Activated Receptor (PPAR) agonist (dor both PPARα and PPARβ))
5. PPARA -| NPC1L1 (activation of PPARα and PPARβ will decrease the expression of NPC1L1 in intestines)
6. PPARD -| NPC1L1 (activation of PPARα and PPARβ will decrease the expression of NPC1L1 in intestines)
7. Lithocholic acid stimulates VDR
8. Lithocholic acid stimulates NR1I2
9. VDR stimulates CYP2C9 (VDR is a drug-activated nuclear receptor and has been shown to mediate the transcriptional upregulation of CYP2C gene.)
10. NR1I2 -| SCARB1
11. NR1I2 stimulates CD36 (LOC518526)
12. NR1I2 stimulates NPC1L1
13. NR1I2 stimulates CYP2C9 (PXR is a drug-activated nuclear receptor and has been shown to mediate the transcriptional upregulation of CYP2C gene.)
14. menaquinone -> [Vitamin K absorption] (dashed line)
15. menaquinone stimulates NR1I2
16. VKA is linked to (Warfarin, Coumatetralyl, Phenprocoumon, Acenocoumarol, Apaxiban, dicoumarol, Tioclomarol, Brodifacoum, Pindone, Chlorophacinone, Diphacinone, Anisindione, Fluindione, Phenindione)
17. VKA -> VKA metabolites (catalysed by CYP2C9)

Gene products (7): NR1I2, PPARA, VDR, NPC1L1, LOC518526, SCARB1, PPARD

Small molecules: 1-butyrate, Lithocholic acid, menaquinone, Warfarin, phylloquinone, Coumatetralyl, Phenprocoumon, Acenocoumarol, Apaxiban, dicoumarol, Tioclomarol, Brodifacoum, Pindone, Chlorophacinone, Diphacinone, Anisindione, Fluindione, Phenindione

This is the pathway: Effect of intestinal microbiome on anticoagulant response of vitamin K antagonists
Bos taurus pathway, WikiPathways WP5273
This pathway was inferred from Homo sapiens pathway WP5273.gpml (WP5273_r141612) with a 87.0% conversion rate.
Classified as: vitamin K antagonist drug pathway; hepatocyte; gut absorptive cell; vitamin and vitamin metabolites signaling pathway; vitamin K deficiency bleeding

A hypothetical pathway showing the interactions of metabolites produced by the intestinal microbiome, which can affects the anticoagulant response of vitamin K antagonists (VKAs).

Linked pathways: Vitamin K absorption
Diagram labels: Intestine; Coumarins (4-hydroxycoumarins) Most commonly used VKAs; Liver; Indandiones Left: rodenticides, 'first-generation' anticoagulants. Right: anticoagulants more toxic than warfarin, rarely used.
Notes on components:
- NR1I2: AKA regnane X receptor, NR1I2
- NR1I2: PXR is a drug-activated nuclear receptor, and has been shown to mediate the transcriptional upregulation of CYP2C gene
- 1-butyrate: short-chain fatty acids (SCFAs); other SCFAs prodcued by the intestinal bacteria are propionic and acetic acids.
- 1-butyrate: butyrate could reduce the absorption of dietary cholesterol by downregulating the expression of NPC1L1 in the intestines
- 1-butyrate: Butyrate is Peroxisome Proliferator-Activated Receptor (PPAR) agonist (dor both PPARα and PPARβ)
- PPARA: AKA PPARA, PPARα, the peroxisome proliferator-activated receptor α
- PPARA: activation of PPARα and PPARβ will decrease the expression of NPC1L1 in intestines
- VDR: AKA vitamin D receptor
- VDR: VDR is a drug-activated nuclear receptor and has been shown to mediate the transcriptional upregulation of CYP2C gene.
- Lithocholic acid: secondary bile acid produced by intestinal bacteria
- Lithocholic acid: Could activate PXR (72), and is a vitamin D receptor (VDR) agonist.
- menaquinone: Figure in paper describes menaquinone, text mentiones: "MK-4 has been found as the most common menaquinone in humans, as well as the only menaquinone converted by phylloquinone. The other menaquinone is synthesized by some obligate and facultative anaerobic bacteria. Except for MK-4, the other menaquinone in humans is mostly synthesized by intestinal bacteria. [PMID:35510250]. Therefore, annotated with overarching Vit.K2 ID from chebi (which should constitute all subforms)
- NPC1L1: AKA NPC1like intracellular cholesterol transporter 1;
- phylloquinone: NPC1L1 is a regulatory factor of intestinal phylloquinone absorption
- CYP2C9: AKA cytochrome P450 Family 2 Subfamily C Member 9.
- SCARB1: AKA Scavenger receptor class B member 1
- PPARD: AKA PPARB, PPARβ, the peroxisome proliferator-activated receptor β; PPARbeta (formerly PPARdelta)
- PPARD: activation of PPARα and PPARβ will decrease the expression of NPC1L1 in intestines
- Apaxiban: AKA Eliquis, alternative to warfarin
Literature for components:
- menaquinone: PMID 35510250
- phylloquinone: PMID 35510250
References:
- Han Yan et al. (2022) The Relationship Among Intestinal Bacteria, Vitamin K and Response of Vitamin K Antagonist: A Review of Evidence and Potential Mechanism Front Med (Lausanne). PMID 35510250